Glyoxylate and dicarboxylate metabolism - Pirellula staleyi
KEGG pathway psl00630
Organism: Pirellula staleyi (Prokaryotes > Bacteria > Planctomycetota > Pirellula)
Projected from a reference pathway through KEGG orthologs, so not all of it need apply to this organism.
Class: Metabolism > Carbohydrate metabolism

## Glyoxylate cycle (module M00012, partly present)
(1) Acetyl-CoA + Oxaloacetate <=> Citrate. Citrate + CoA <=> Acetyl-CoA + H2O + Oxaloacetate (R00351, EC 2.3.3.1, 2.3.3.5). Catalysed by citrate synthase: Psta_1931; 2-methylcitrate synthase: Psta_3158.
(2) Citrate <=> cis-Aconitate. Citrate <=> cis-Aconitate + H2O (R01325, EC 4.2.1.3). Catalysed by aconitate hydratase: Psta_2259.
(3) cis-Aconitate <=> Isocitrate. Isocitrate <=> cis-Aconitate + H2O (R01900, EC 4.2.1.3). Catalysed by aconitate hydratase: Psta_2259.
(4) Isocitrate => Glyoxylate. Reaction R00479. No gene is listed for this step.
(5) Acetyl-CoA + Glyoxylate => (S)-Malate. Reaction R00472 or R00473 then R10612. No gene is listed for this step.
(6) (S)-Malate <=> Oxaloacetate. (S)-Malate + NAD+ <=> Oxaloacetate + NADH + H+ (R00342, EC 1.1.1.37). Catalysed by malate dehydrogenase: Psta_4330.

## Further reactions
* Acetyl-CoA => Acetoacetyl-CoA. 2 Acetyl-CoA <=> CoA + Acetoacetyl-CoA (R00238, EC 2.3.1.9). Catalysed by acetyl-CoA C-acetyltransferase: Psta_2448.
* 2-Phosphoglycolate => Glycolate. 2-Phosphoglycolate + H2O <=> Glycolate + Orthophosphate (R01334, EC 3.1.3.18). Catalysed by phosphoglycolate phosphatase: Psta_1056.
* Glycolate + Oxygen <=> Glyoxylate + Hydrogen peroxide (R00475, EC 1.1.3.15). Catalysed by glycolate dehydrogenase FAD-linked subunit: Psta_2649; glycolate dehydrogenase FAD-binding subunit: Psta_2648; glycolate dehydrogenase iron-sulfur subunit: Psta_2647.
* Glyoxylate + L-Glutamate => 2-Oxoglutarate + Glycine. Glycine + 2-Oxoglutarate <=> Glyoxylate + L-Glutamate (R00372, EC 2.6.1.44). Catalysed by alanine-glyoxylate transaminase / serine-glyoxylate transaminase / serine-pyruvate transaminase: Psta_2949.
* Glyoxylate => Glycine. L-Alanine + Glyoxylate <=> Pyruvate + Glycine (R00369, EC 2.6.1.44). Catalysed by alanine-glyoxylate transaminase / serine-glyoxylate transaminase / serine-pyruvate transaminase: Psta_2949.
* Glycine => L-Serine. 5,10-Methylenetetrahydrofolate + Glycine + H2O <=> Tetrahydrofolate + L-Serine (R00945, EC 2.1.2.1). Catalysed by glycine hydroxymethyltransferase: Psta_0093.
* L-Serine + Glyoxylate <=> Hydroxypyruvate + Glycine (R00588, EC 2.6.1.45). Catalysed by alanine-glyoxylate transaminase / serine-glyoxylate transaminase / serine-pyruvate transaminase: Psta_2949.
* Glycine => Ammonia. Glycine + Tetrahydrofolate + NAD+ <=> 5,10-Methylenetetrahydrofolate + Ammonia + CO2 + NADH + H+ (R01221, EC 1.4.1.27). Catalysed by glycine cleavage system P protein (glycine dehydrogenase) subunit 1: Psta_4671; glycine cleavage system P protein (glycine dehydrogenase) subunit 2: Psta_4670; dihydrolipoyl dehydrogenase: Psta_3895; glycine cleavage system T protein (aminomethyltransferase): Psta_4673; glycine cleavage system H protein: Psta_4504, Psta_4672.
* Formate <=> CO2. Formate + NAD+ <=> H+ + CO2 + NADH (R00519, EC 1.17.1.9). Catalysed by formate dehydrogenase iron-sulfur subunit: Psta_4087.
* Glycolate => Glyoxylate. Glycolate + Acceptor <=> Glyoxylate + Reduced acceptor (R00476, EC 1.1.99.14). Catalysed by glycolate dehydrogenase FAD-linked subunit: Psta_2649; glycolate dehydrogenase FAD-binding subunit: Psta_2648; glycolate dehydrogenase iron-sulfur subunit: Psta_2647.
* L-Glutamate => L-Glutamine. ATP + L-Glutamate + Ammonia <=> ADP + Orthophosphate + L-Glutamine (R00253, EC 6.3.1.2). Catalysed by glutamine synthetase: Psta_1753, Psta_1754.
* D-Glycerate => 2-Phospho-D-glycerate. D-Glycerate + ATP <=> 2-Phospho-D-glycerate + ADP (R08572, EC 2.7.1.165). Catalysed by glycerate 2-kinase: Psta_0794.
* Acetate => Acetyl-CoA. ATP + Acetate + CoA <=> AMP + Diphosphate + Acetyl-CoA (R00235, EC 6.2.1.1). Catalysed by acetyl-CoA synthetase: Psta_1323.
* 4-Hydroxy-2-oxoglutarate <=> Pyruvate + Glyoxylate (R00470, EC 4.1.3.42). Catalysed by 2-dehydro-3-deoxyphosphogluconate aldolase / (4S)-4-hydroxy-2-oxoglutarate aldolase: Psta_4168.
* N-Formylderivatives => Formate. 10-Formyltetrahydrofolate + H2O <=> Formate + Tetrahydrofolate (R00944, EC 3.5.1.10). Catalysed by formyltetrahydrofolate deformylase: Psta_2026.
* meso-Tartaric acid <=> 2-Hydroxy-3-oxosuccinate. meso-Tartaric acid + NAD+ <=> 2-Hydroxy-3-oxosuccinate + NADH + H+ (R02545, EC 1.1.1.93). Catalysed by tartrate dehydrogenase/decarboxylase / D-malate dehydrogenase: Psta_3744.
* (R,R)-Tartaric acid <=> 2-Hydroxy-3-oxosuccinate. (R,R)-Tartaric acid + NAD+ <=> 2-Hydroxy-3-oxosuccinate + NADH + H+ (R06180, EC 1.1.1.93). Catalysed by tartrate dehydrogenase/decarboxylase / D-malate dehydrogenase: Psta_3744.

## Compounds on the reference map, across all species
Oxygen; CO2; Ammonia; Pyruvate; Acetyl-CoA; L-Glutamate; 2-Oxoglutarate; Hydrogen peroxide; Acetate; Oxaloacetate; Glycine; Succinate; Glyoxylate; Formate; L-Glutamine; L-Serine; Succinyl-CoA; Propanoyl-CoA; Glycerone phosphate; Butanoyl-CoA; (S)-Malate; Citrate; Glycolate; Hydroxypyruvate; 3-Phospho-D-glycerate; Oxalate; D-Glycerate; Glycolaldehyde; Isocitrate; Oxalyl-CoA; Acetoacetyl-CoA; cis-Aconitate; meso-Tartaric acid; 2-Phospho-D-glycerate; (S)-Methylmalonyl-CoA; Formyl-CoA; Crotonoyl-CoA; Pentanoyl-CoA; (R,R)-Tartaric acid; Dihydroxyfumarate; 2-Phosphoglycolate; 4-Hydroxy-2-oxoglutarate; 2-Hydroxy-3-oxopropanoate; D-Ribulose 1,5-bisphosphate; (R)-Methylmalonyl-CoA; Ethylene glycol; Mesaconate; 3-Ethylmalate; 3-Oxalomalate; 3-Propylmalate; Formyl phosphate; 2-Hydroxy-3-oxoadipate; 2-Hydroxy-3-oxosuccinate; trans-2,3-Epoxysuccinate; (R)-3-Hydroxybutanoyl-CoA; L-threo-3-Methylaspartate; L-Malyl-CoA; L-erythro-3-Methylmalyl-CoA; 2-Methylfumaryl-CoA; N-Formylderivatives; (2S)-Ethylmalonyl-CoA; (2S)-Methylsuccinyl-CoA; (2R)-Ethylmalonyl-CoA; D-Ribulose 1-phosphate

## Modules complete in this genome
* Glycine cleavage system (M00621)

## Related pathways
* Glycolysis / Gluconeogenesis; Citrate cycle (TCA cycle); Pentose phosphate pathway; Ascorbate and aldarate metabolism; Fatty acid degradation; Purine metabolism; Alanine, aspartate and glutamate metabolism; Glycine, serine and threonine metabolism; Pyruvate metabolism; Carbon fixation by Calvin cycle; Vitamin B6 metabolism; Nitrogen metabolism
